# Protein modification > phosphorylation > TKL protein kinase superfamily > RLCK-IX receptor-like protein kinase families > receptor-like protein kinase (RLCK-IXa)

Organism: Vaccinium macrocarpon
Source: MapMan bin assignment (PLAZA 5.0)

Genes assigned to this bin (2):
- vmacro14437
- vmacro15250

Identifier: 18.4.1.39.1
Parent bin: Protein modification > phosphorylation > TKL protein kinase superfamily > RLCK-IX receptor-like protein kinase families
